# Polyketide sugar unit biosynthesis - Aulosira laxa
KEGG pathway alax00523
Organism: Aulosira laxa (Prokaryotes > Bacteria > Cyanobacteriota > Aulosira)
The steps and any description are KEGG's general ones. This genome's genes are matched to them by orthology.
Class: Metabolism > Metabolism of terpenoids and polyketides

## dTDP-L-Rha biosynthesis, Glc-1P => dTDP-L-Rha (module M00793, complete in this genome)
1) D-Glucose 1-phosphate => dTDP-glucose. dTTP + D-Glucose 1-phosphate <=> Diphosphate + dTDP-glucose (R02328, EC 2.7.7.24). Catalysed by glucose-1-phosphate thymidylyltransferase: rfbA (NIES50_20180).
2) dTDP-glucose => dTDP-4-oxo-6-deoxy-D-glucose. dTDP-glucose <=> dTDP-4-oxo-6-deoxy-D-glucose + H2O (R06513, EC 4.2.1.46). Catalysed by dTDP-glucose 4,6-dehydratase: NIES50_20190.
3) dTDP-4-oxo-6-deoxy-D-glucose <=> dTDP-4-dehydro-beta-L-rhamnose (R06514, EC 5.1.3.13). Catalysed by dTDP-4-dehydrorhamnose 3,5-epimerase: NIES50_20170, NIES50_30990, NIES50_33510.
4) dTDP-4-dehydro-beta-L-rhamnose => dTDP-L-rhamnose. dTDP-L-rhamnose + NADP+ <=> dTDP-4-dehydro-beta-L-rhamnose + NADPH + H+ (R02777, EC 1.1.1.133). Catalysed by dTDP-4-dehydrorhamnose reductase: NIES50_20160, NIES50_62920.

## Compounds on the reference map, across all species
D-Glucose 1-phosphate; dTDP-4-dehydro-beta-L-rhamnose; dTDP-glucose; dTDP-6-deoxy-beta-L-talose; dTDP-L-rhamnose; dTDP-4-amino-4,6-dideoxy-D-glucose; dTDP-D-glucuronate; dTDP-3,4-dioxo-2,6-dideoxy-D-glucose; dTDP-D-fucose; dTDP-4-dimethylamino-4,6-dideoxy-5-C-methyl-D-allose; dTDP-4-oxo-5-C-methyl-L-rhamnose; dTDP-4-amino-4,6-dideoxy-5-C-methyl-D-allose; dTDP-4-oxo-6-deoxy-D-glucose; dTDP-3-oxo-6-deoxy-D-glucose; dTDP-3-oxo-4,6-dideoxy-D-glucose; dTDP-3-amino-3,4,6-trideoxy-D-glucose; dTDP-D-desosamine; dTDP-6-deoxy-D-allose; dTDP-3-methyl-4-oxo-2,6-dideoxy-L-allose; dTDP-L-mycarose; Maltol; dTDP-L-megosamine; dTDP-L-olivose; dTDP-L-oleandrose; dTDP-4-oxo-2,6-dideoxy-D-glucose; dTDP-3-amino-3,6-dideoxy-D-glucose; dTDP-4-oxo-6-deoxy-D-allose; dTDP-4-oxo-2,6-dideoxy-L-mannose; dTDP-4-oxo-2,6-dideoxy-D-allose; dTDP-D-mycaminose; dTDP-3-amino-2,3,6-trideoxy-4-keto-D-glucose; dTDP-5-dimethyl-L-lyxose; dTDP-3-oxo-2,6-dideoxy-D-glucose; dTDP-2,6-dideoxy-D-kanosamine; dTDP-D-angolosamine; dTDP-4-oxo-2,3,6-trideoxy-D-glucose; dTDP-4-amino-2,3,4,6-tetradeoxy-D-glucose; dTDP-D-forosamine; dTDP-3-methyl-4-oxo-2,6-dideoxy-D-glucose; dTDP-3-amino-3,6-dideoxy-alpha-D-galactopyranose; dTDP-3-dimethylamino-3,6-dideoxy-alpha-D-galactopyranose; dTDP-3-dehydro-6-deoxy-alpha-D-galactopyranose; dTDP-3-acetamido-3,6-dideoxy-alpha-D-galactopyranose; dTDP-alpha-D-fucofuranose; dTDP-3-O-methyl-4-oxo-2,6-dideoxy-L-mannose; dTDP-3-N,N-dimethylamino-2,3,6-trideoxy-4-keto-D-glucose; dTDP-3-N,N-dimethylamino-4-oxo-2,3,6-trideoxy-L-allose; dTDP-4-hydroxyamino-4,6-dideoxy-alpha-D-glucose; dTDP-4-deoxy-4-thio-alpha-D-digitoxose; dTDP-3-O-methyl-beta-L-rhamnose; dTDP-4-oxo-alpha-D-xylose; dTDP-4-oxo-2-deoxy-alpha-D-pentos-2-ene; dTDP-4-oxo-2-deoxy-beta-L-xylose; dTDP-4-amino-2,4-dideoxy-beta-L-xylose; dTDP-4-methylamino-2,4-dideoxy-beta-L-xylose; dTDP-4-ethylamino-3-O-methyl-2,4-dideoxy-L-threo-pentopyranose; dTDP-3-methyl-4-oxo-alpha-D-ribopyranose; dTDP-madurosamine

## Modules complete in this genome
  dTDP-L-Rha biosynthesis, Glc-1P => dTDP-L-Rha (M00793)

## Related pathways
  Novobiocin biosynthesis; Amino sugar and nucleotide sugar metabolism; Streptomycin biosynthesis
